EMBL GEMs Rosenbergiella nectarea 8N4: Murein Biosynthesis
Organism: Rosenbergiella nectarea 8N4
12 reactions and 10 genes.
The model file names no subsystems; reactions are grouped by the subsystem or pathway that their identifiers have in BiGG, VMH, KEGG or MetaCyc, so a group may be only a fragment of its pathway.

reaction | equation | compartment | EC | gene rule | PMID
Murein D,D-carboxypeptidase (murein5p3p) (periplasm) | H2O + Two linked disacharide pentapeptide and tripeptide murein units (uncrosslinked, middle of chain) -> D-Alanine + Two linked disacharide tetrapeptide and tripeptide murein units (uncrosslinked, middle of chain) | periplasm | 3.4.16.4 | WP_092671219.1 or WP_092674332.1 or WP_092674577.1 or WP_092674886.1 | -
Murein L,D-carboxypeptidase (murein4p3p) (periplasm) | H2O + Two linked disacharide tetrapeptide and tripeptide murein units (uncrosslinked, middle of chain) -> D-Alanine + Two linked disacharide tripeptide murein units (uncrosslinked, middle of chain) | periplasm | 3.4.17.13 | - | -
Murein polymerizing transglycosylase | 2 Undecaprenyl-diphospho-N-acetylmuramoyl-(N-acetylglucosamine)-L-ala-D-glu-meso-2,6-diaminopimeloyl-D-ala-D-ala [cytosol] -> 2 H+ [cytosol] + 2 Undecaprenyl diphosphate [cytosol] + Two linked disacharide pentapeptide murein units (uncrosslinked, middle of chain) [periplasm] | several | - | WP_092671131.1 or WP_092672273.1 or WP_092677177.1 or (WP_092672273.1 and WP_092677727.1) or (WP_092677177.1 and WP_092677727.1) | -
Murein crosslinking transpeptidase 1A:(A2pm->D-ala) (periplasm) | Two linked disacharide pentapeptide murein units (uncrosslinked, middle of chain) -> D-Alanine + Two disacharide linked murein units, pentapeptide crosslinked tetrapeptide (A2pm->D-ala) (middle of chain) | periplasm | - | WP_092672149.1 or WP_092672273.1 or WP_092674338.1 or WP_092677177.1 | -
Murein D,D-carboxypeptidase (murein5px4p) (periplasm) | H2O + Two disacharide linked murein units, pentapeptide crosslinked tetrapeptide (A2pm->D-ala) (middle of chain) -> D-Alanine + Two disacharide linked murein units, tetrapeptide corsslinked tetrapeptide (A2pm->D-ala) (middle of chain) | periplasm | 3.4.16.4 | WP_092671219.1 or WP_092674332.1 or WP_092674577.1 or WP_092674886.1 | -
Murein L,D-carboxypeptidase (murein5px4p) (periplasm) | H2O + Two disacharide linked murein units, pentapeptide crosslinked tetrapeptide (A2pm->D-ala) (middle of chain) -> D-Alanyl-D-alanine + Two disacharide linked murein units, tripeptide crosslinked tetrapeptide (A2pm->D-ala) (middle of chain) | periplasm | 3.4.17.13 | - | -
Murein crosslinking transpeptidase 1B:(A2pm->A2pm) (periplasm) | Two linked disacharide pentapeptide murein units (uncrosslinked, middle of chain) -> D-Alanyl-D-alanine + Two disacharide linked murein units, pentapeptide corsslinked tripeptide (A2pm->A2pm) (middle of chain) | periplasm | - | WP_092672273.1 or WP_092677177.1 | -
Murein D,D-carboxypeptidase (murein5p5p) (periplasm) | H2O + Two linked disacharide pentapeptide murein units (uncrosslinked, middle of chain) -> D-Alanine + Two linked disacharide pentapeptide and tetrapeptide murein units (uncrosslinked, middle of chain) | periplasm | 3.4.16.4 | WP_092671219.1 or WP_092674332.1 or WP_092674577.1 or WP_092674886.1 | -
Murein D,D-carboxypeptidase (murein5p4p) (periplasm) | H2O + Two linked disacharide pentapeptide and tetrapeptide murein units (uncrosslinked, middle of chain) -> D-Alanine + Two linked disacharide tetrapeptide murein units (uncrosslinked, middle of chain) | periplasm | 3.4.16.4 | WP_092671219.1 or WP_092674332.1 or WP_092674577.1 or WP_092674886.1 | -
Murein polymerizing transglycosylase 2 (three linked units) | Undecaprenyl-diphospho-N-acetylmuramoyl-(N-acetylglucosamine)-L-ala-D-glu-meso-2,6-diaminopimeloyl-D-ala-D-ala [cytosol] + Two linked disacharide pentapeptide murein units (uncrosslinked, middle of chain) [periplasm] -> H+ [cytosol] + Undecaprenyl diphosphate [cytosol] + Three linked disacharide pentapeptide murein units (uncrosslinked, middle of chain) [periplasm] | several | - | WP_092671131.1 or WP_092672273.1 or WP_092677177.1 or (WP_092672273.1 and WP_092677727.1) or (WP_092677177.1 and WP_092677727.1) | -
Murein crosslinking transpeptidase 1A:(A2pm->D-ala) (periplasm) | Three linked disacharide pentapeptide murein units (uncrosslinked, middle of chain) -> 2 D-Alanine + Three disacharide linked murein units (pentapeptide crosslinked tetrapeptide (A2pm->D-ala) tetrapeptide corsslinked tetrapeptide (A2pm->D-ala)) (middle of chain) | periplasm | - | WP_092672149.1 or WP_092672273.1 or WP_092674338.1 or WP_092677177.1 | -
Murein D,D-carboxypeptidase (murein5px4px4p) (periplasm) | H2O + Three disacharide linked murein units (pentapeptide crosslinked tetrapeptide (A2pm->D-ala) tetrapeptide corsslinked tetrapeptide (A2pm->D-ala)) (middle of chain) -> D-Alanine + Three disacharide linked murein units (tetrapeptide crosslinked tetrapeptide (A2pm->D-ala) & tetrapeptide corsslinked tetrapeptide (A2pm->D-ala)) (middle of chain) | periplasm | 3.4.16.4 | WP_092671219.1 or WP_092674332.1 or WP_092674577.1 or WP_092674886.1 | -